Glyoxylate cycle in Thalassorhabdomicrobium marinisediminis

Class: Carbohydrate metabolism. Proteins placed by automatic annotation (unreviewed entries).

Sub-pathway: (S)-malate from isocitrate
Step 2 of 2: malate synthase (EC 2.3.3.9). Genes: glcB (DC363_07840, A0A2T7FXZ6)
  glyoxylate + acetyl-CoA + H2O = (S)-malate + CoA + H(+) [RHEA:18181]
